Organism: Sphingobium algorifonticola. Proteins placed by automatic annotation (unreviewed entries).

Sub-pathway: 5-aminolevulinate from glycine
Step 1 of 1: 5-aminolevulinate synthase (EC 2.3.1.37). Genes: hemA (ENE74_12855, A0A437J5I9), hemA (ENE74_10070, A0A437J6X0)
  succinyl-CoA + glycine + H(+) = 5-aminolevulinate + CO2 + CoA [RHEA:12921]

Sub-pathway: coproporphyrinogen-III from 5-aminolevulinate
Step 1 of 4: porphobilinogen synthase (EC 4.2.1.24). Genes: hemB (ENE74_08005, A0A437J9G5)
  2 5-aminolevulinate = porphobilinogen + 2 H2O + H(+) [RHEA:24064]
Step 2 of 4: hydroxymethylbilane synthase (EC 2.5.1.61). Genes: hemC (ENE74_03275, A0A437JD16)
  4 porphobilinogen + H2O = hydroxymethylbilane + 4 NH4(+) [RHEA:13185]
Step 4 of 4: uroporphyrinogen decarboxylase (EC 4.1.1.37). Genes: hemE (ENE74_04455, A0A437JDQ5)
  uroporphyrinogen III + 4 H(+) = coproporphyrinogen III + 4 CO2 [RHEA:19865]

Sub-pathway: protoporphyrinogen-IX from coproporphyrinogen-III (AdoMet route)
Step 1 of 1: coproporphyrinogen dehydrogenase (EC 1.3.98.3). Genes: ENE74_16045 (A0A437J3Z2)
  coproporphyrinogen III + 2 S-adenosyl-L-methionine = protoporphyrinogen IX + 2 5'-deoxyadenosine + 2 L-methionine + 2 CO2 [RHEA:15425]

Sub-pathway: protoporphyrin-IX from protoporphyrinogen-IX
Step 1 of 1. Genes: ENE74_04450 (A0A437JD58)
  protoporphyrinogen IX + 3 A = protoporphyrin IX + 3 AH2 [RHEA:62000]

Pathway: protoporphyrin-IX biosynthesis (porphyrin-containing compound metabolism) in Sphingobium algorifonticola.
